# Diterpenoid biosynthesis - Vitis riparia (riverbank grape)
KEGG pathway vri00904
Organism: Vitis riparia (riverbank grape) (Eukaryotes > Plants > Eudicots > Grape family)
The steps and any description are KEGG's general ones. This genome's genes are matched to them by orthology.
Class: Metabolism > Metabolism of terpenoids and polyketides

[Gibberellin A12 biosynthesis, plants, GAPP => GA12 (module M00927, complete in this genome)]
Step 1: Geranylgeranyl diphosphate <=> ent-Copalyl diphosphate (R02068, EC 5.5.1.13). Catalysed by ent-copalyl diphosphate synthase: 117903922, 117904719, 117917632, 117918245, 117934442.
Step 2: ent-Copalyl diphosphate => ent-Kaurene. ent-Copalyl diphosphate <=> ent-Kaurene + Diphosphate (R05092, EC 4.2.3.19). Catalysed by ent-kaurene synthase: 117909326.
Step 3: ent-Kaurene => Kaur-16-en-18-ol. ent-Kaurene + [Reduced NADPH---hemoprotein reductase] + Oxygen <=> Kaur-16-en-18-ol + [Oxidized NADPH---hemoprotein reductase] + H2O (R06291, EC 1.14.14.86). Catalysed by ent-kaurene oxidase: 117907815.
Step 4: Kaur-16-en-18-ol => Kaur-16-en-18-al. Kaur-16-en-18-ol + [Reduced NADPH---hemoprotein reductase] + Oxygen <=> Kaur-16-en-18-al + [Oxidized NADPH---hemoprotein reductase] + 2 H2O (R06292, EC 1.14.14.86). Catalysed by ent-kaurene oxidase: 117907815.
Step 5: Kaur-16-en-18-al => Kaur-16-en-18-oic acid. Kaur-16-en-18-al + [Reduced NADPH---hemoprotein reductase] + Oxygen <=> Kaur-16-en-18-oic acid + [Oxidized NADPH---hemoprotein reductase] + H2O (R06293, EC 1.14.14.86). Catalysed by ent-kaurene oxidase: 117907815.
Step 6: Kaur-16-en-18-oic acid => ent-7alpha-Hydroxykaur-16-en-19-oic acid. Kaur-16-en-18-oic acid + [Reduced NADPH---hemoprotein reductase] + Oxygen <=> ent-7alpha-Hydroxykaur-16-en-19-oic acid + [Oxidized NADPH---hemoprotein reductase] + H2O (R06294, EC 1.14.14.107). Catalysed by ent-kaurenoic acid monooxygenase: 117931586, 117931588.
Step 7: ent-7alpha-Hydroxykaur-16-en-19-oic acid => Gibberellin A12 aldehyde. ent-7alpha-Hydroxykaur-16-en-19-oic acid + [Reduced NADPH---hemoprotein reductase] + Oxygen <=> Gibberellin A12 aldehyde + [Oxidized NADPH---hemoprotein reductase] + 2 H2O (R06295, EC 1.14.14.107). Catalysed by ent-kaurenoic acid monooxygenase: 117931586, 117931588.
Step 8: Gibberellin A12 aldehyde => Gibberellin A12. Gibberellin A12 aldehyde + [Reduced NADPH---hemoprotein reductase] + Oxygen <=> Gibberellin A12 + [Oxidized NADPH---hemoprotein reductase] + H2O (R06297, EC 1.14.14.107). Catalysed by ent-kaurenoic acid monooxygenase: 117931586, 117931588.

[Gibberellin A4/A1 biosynthesis, plants, GA12/GA53 => GA4/GA1 (module M00928, complete in this genome)]
Step 1: Gibberellin A12 => Gibberellin A15 open lactone. Gibberellin A12 + 2-Oxoglutarate + Oxygen <=> Gibberellin A15 open lactone + Succinate + CO2 (R06322, EC 1.14.11.12). Catalysed by gibberellin-44 dioxygenase: 117906418, 117912522, 117913202, 117932443, 117932962.
Step 2: Gibberellin A15 open lactone => Gibberellin A24. Gibberellin A15 open lactone + 2-Oxoglutarate + Oxygen <=> Gibberellin A24 + Succinate + CO2 + H2O (R06323, EC 1.14.11.12). Catalysed by gibberellin-44 dioxygenase: 117906418, 117912522, 117913202, 117932443, 117932962.
Step 3: Gibberellin A24 => Gibberellin A9. Gibberellin A24 <=> Gibberellin A9 + CO2 (R06326, EC 1.14.11.12). Catalysed by gibberellin-44 dioxygenase: 117906418, 117912522, 117913202, 117932443, 117932962.
Step 4: Gibberellin A9 => Gibberellin A4. Gibberellin A9 + 2-Oxoglutarate + Oxygen <=> Gibberellin A4 + Succinate + CO2 (R06336, EC 1.14.11.15). Catalysed by gibberellin 3beta-dioxygenase: 117912231, 117921528, 117922708.
Step 5: New starting compound: Gibberellin A53 => Gibberellin A44 diacid. Gibberellin A53 + 2-Oxoglutarate + Oxygen <=> Gibberellin A44 diacid + Succinate + CO2 (R05097, EC 1.14.11.12). Catalysed by gibberellin-44 dioxygenase: 117906418, 117912522, 117913202, 117932443, 117932962.
Step 6: Gibberellin A44 diacid => Gibberellin A19. Gibberellin A44 diacid + 2-Oxoglutarate + Oxygen <=> Gibberellin A19 + Succinate + CO2 + H2O (R03806, EC 1.14.11.12). Catalysed by gibberellin-44 dioxygenase: 117906418, 117912522, 117913202, 117932443, 117932962.
Step 7: Gibberellin A19 => Gibberellin A20. Gibberellin A19 + 2 2-Oxoglutarate + 2 Oxygen <=> Gibberellin A20 + 3 CO2 + 2 Succinate + H2O (R03807, EC 1.14.11.12). Catalysed by gibberellin-44 dioxygenase: 117906418, 117912522, 117913202, 117932443, 117932962.
Step 8: Gibberellin A20 => Gibberellin A1. Gibberellin A20 + 2-Oxoglutarate + Oxygen <=> Gibberellin A1 + Succinate + CO2 (R03009, EC 1.14.11.15). Catalysed by gibberellin 3beta-dioxygenase: 117912231, 117921528, 117922708.

[Further reactions]
  Geranylgeranyl diphosphate <=> (E,E)-Geranyllinalool. Geranylgeranyl diphosphate + H2O <=> (E,E)-Geranyllinalool + Diphosphate (R10533, EC 4.2.3.144). Catalysed by geranyllinalool synthase: 117923513, 117924119, 117924226, 117924269, 117924274.
  ent-7alpha-Hydroxykaur-16-en-19-oic acid => 6beta,7beta-Dihydroxykaurenoic acid. ent-7alpha-Hydroxykaur-16-en-19-oic acid + [Reduced NADPH---hemoprotein reductase] + Oxygen <=> 6beta,7beta-Dihydroxykaurenoic acid + [Oxidized NADPH---hemoprotein reductase] + H2O (R06296, EC 1.14.14.107). Catalysed by ent-kaurenoic acid monooxygenase: 117931586, 117931588.
  Gibberellin A4 => Gibberellin A34. Gibberellin A4 + 2-Oxoglutarate + Oxygen <=> Gibberellin A34 + Succinate + CO2 (R06338, EC 1.14.11.13). Catalysed by gibberellin 2beta-dioxygenase: 117908398, 117908683, 117908749, 117914369, 117915610, 117917699, 117920897, 117923610, 117924149.
  Gibberellin A34 <=> Gibberellin A34-catabolite (R06342, EC 1.14.11.13). Catalysed by gibberellin 2beta-dioxygenase: 117908398, 117908683, 117908749, 117914369, 117915610, 117917699, 117920897, 117923610, 117924149.
  Gibberellin A1 => Gibberellin A8. Gibberellin A1 + 2-Oxoglutarate + Oxygen <=> Gibberellin A8 + Succinate + CO2 (R03008, EC 1.14.11.13). Catalysed by gibberellin 2beta-dioxygenase: 117908398, 117908683, 117908749, 117914369, 117915610, 117917699, 117920897, 117923610, 117924149.
  Gibberellin A8 <=> Gibberellin A8-catabolite (R06345, EC 1.14.11.13). Catalysed by gibberellin 2beta-dioxygenase: 117908398, 117908683, 117908749, 117914369, 117915610, 117917699, 117920897, 117923610, 117924149.
  Gibberellin A20 => Gibberellin A29. Gibberellin A20 + 2-Oxoglutarate + Oxygen <=> Gibberellin A29 + Succinate + CO2 (R03809, EC 1.14.11.13). Catalysed by gibberellin 2beta-dioxygenase: 117908398, 117908683, 117908749, 117914369, 117915610, 117917699, 117920897, 117923610, 117924149.
  Gibberellin A29 <=> Gibberellin A29-catabolite (R06344, EC 1.14.11.13). Catalysed by gibberellin 2beta-dioxygenase: 117908398, 117908683, 117908749, 117914369, 117915610, 117917699, 117920897, 117923610, 117924149.
  Gibberellin A9 => Gibberellin A51. Gibberellin A9 + 2-Oxoglutarate + Oxygen <=> Gibberellin A51 + Succinate + CO2 (R06337, EC 1.14.11.13). Catalysed by gibberellin 2beta-dioxygenase: 117908398, 117908683, 117908749, 117914369, 117915610, 117917699, 117920897, 117923610, 117924149.
  Gibberellin A51 <=> Gibberellin A51-catabolite (R06343, EC 1.14.11.13). Catalysed by gibberellin 2beta-dioxygenase: 117908398, 117908683, 117908749, 117914369, 117915610, 117917699, 117920897, 117923610, 117924149.

[Modules complete in this genome]
  Gibberellin A12 biosynthesis, plants, GAPP => GA12 (M00927)
  Gibberellin A4/A1 biosynthesis, plants, GA12/GA53 => GA4/GA1 (M00928)
